# Glycerophospholipid metabolism - Anopheles moucheti
KEGG pathway amou00564
Organism: Anopheles moucheti (Eukaryotes > Animals > Insects > Diptera)
Genes are placed on KEGG's reference pathway by orthology. The organism may not use every step.
Class: Metabolism > Lipid metabolism

## Phosphatidylcholine (PC) biosynthesis, choline => PC (module M00090, complete in this genome)
1. Choline => Choline phosphate. ATP + Choline <=> ADP + Choline phosphate (R01021, EC 2.7.1.32). Catalysed by choline/ethanolamine kinase: 128300265.
2. Choline phosphate => CDP-choline. CTP + Choline phosphate <=> Diphosphate + CDP-choline (R01890, EC 2.7.7.15). Catalysed by choline-phosphate cytidylyltransferase: 128309881.
3. CDP-choline => Phosphatidylcholine. CDP-choline + 1,2-Diacyl-sn-glycerol <=> CMP + Phosphatidylcholine (R01321, EC 2.7.8.2). Catalysed by choline/ethanolamine phosphotransferase: bbc (128309448).

## Phosphatidylethanolamine (PE) biosynthesis, ethanolamine => PE (module M00092, complete in this genome)
1. Ethanolamine => Ethanolamine phosphate. ATP + Ethanolamine <=> ADP + Ethanolamine phosphate (R01468, EC 2.7.1.82). Catalysed by ethanolamine kinase: eas (128306791); choline/ethanolamine kinase: 128300265.
2. Ethanolamine phosphate => CDP-ethanolamine. CTP + Ethanolamine phosphate <=> Diphosphate + CDP-ethanolamine (R02038, EC 2.7.7.14). Catalysed by ethanolamine-phosphate cytidylyltransferase: Pect (128300651).
3. CDP-ethanolamine => Phosphatidylethanolamine. CDP-ethanolamine + 1,2-Diacyl-sn-glycerol <=> CMP + Phosphatidylethanolamine (R02057, EC 2.7.8.1). Catalysed by ethanolaminephosphotransferase: 128301109, 128302180; choline/ethanolamine phosphotransferase: bbc.

## Phosphatidylethanolamine (PE) biosynthesis, PA => PS => PE (module M00093, partly present)
1. Phosphatidate => CDP-diacylglycerol. CTP + Phosphatidate <=> Diphosphate + CDP-diacylglycerol (R01799, EC 2.7.7.41). Catalysed by phosphatidate cytidylyltransferase: Cds (128305530).
2. CDP-diacylglycerol => Phosphatidylserine. Reaction R01800. No gene is listed for this step.
3. Phosphatidylserine => Phosphatidylethanolamine. Phosphatidylserine <=> Phosphatidylethanolamine + CO2 (R02055, EC 4.1.1.65). Catalysed by phosphatidylserine decarboxylase: Pisd (128309550).

## Further reactions
Choline => Acetylcholine. Acetyl-CoA + Choline <=> CoA + Acetylcholine (R01023, EC 2.3.1.6). Catalysed by choline O-acetyltransferase: ChAT (128299530).
Acetylcholine => Choline. Acetylcholine + H2O <=> Choline + Acetate (R01026, EC 3.1.1.7). Catalysed by acetylcholinesterase: 128299460, 128306505.
Phosphatidylcholine => Phosphatidate. Phosphatidylcholine + H2O <=> Phosphatidate + Choline (R01310, EC 3.1.4.4). Catalysed by phospholipase D1/2: Pld (128301038); phospholipase D3/4: 128306954.
Phosphatidate => 1,2-Diacyl-sn-glycerol. Phosphatidate + H2O <=> 1,2-Diacyl-sn-glycerol + Orthophosphate (R02239, EC 3.1.3.4). Catalysed by phospholipid phosphatase: 128305532, 128305713; phosphatidate phosphatase LPIN: Lpin (128300203); diacylglycerol diphosphate phosphatase / phosphatidate phosphatase: 128301837.
1,2-Diacyl-sn-glycerol => Phosphatidate. ATP + 1,2-Diacyl-sn-glycerol <=> ADP + Phosphatidate (R02240, EC 2.7.1.107). Catalysed by diacylglycerol kinase (ATP): 128298451, 128299661, Dgkepsilon (128303642), Dgk (128305845), rdgA (128306417).
Phosphatidylcholine => 1-Acyl-sn-glycero-3-phosphocholine. Phosphatidylcholine + H2O <=> 1-Acyl-sn-glycero-3-phosphocholine + Fatty acid (R01315, EC 3.1.1.4). Catalysed by secretory phospholipase A2: 128298392, GXIVsPLA2 (128299793), 128301440, 128309400; calcium-independent phospholipase A2: iPLA2-VIA (128301885).
1-Acyl-sn-glycero-3-phosphocholine => Phosphatidylcholine. Acyl-CoA + 1-Acyl-sn-glycero-3-phosphocholine <=> CoA + Phosphatidylcholine (R01318, EC 2.3.1.23). Catalysed by lysophosphatidylcholine acyltransferase / lyso-PAF acetyltransferase: 128306931, 128306990; lysophospholipid acyltransferase 5: nes (128301605).
1-Acyl-sn-glycero-3-phosphocholine => sn-Glycero-3-phosphocholine. 1-Acyl-sn-glycero-3-phosphocholine + H2O <=> sn-Glycero-3-phosphocholine + Fatty acid (R02746, EC 3.1.1.5). Catalysed by lysophospholipase III: 128301873; lysophospholipid hydrolase: sws (128306924).
sn-Glycero-3-phosphocholine => sn-Glycerol 3-phosphate + Choline. sn-Glycero-3-phosphocholine + H2O <=> Choline + sn-Glycerol 3-phosphate (R01030, EC 3.1.4.2). Catalysed by glycerophosphocholine phosphodiesterase GPCPD1: 128305040.
sn-Glycerol 3-phosphate <=> Glycerone phosphate. sn-Glycerol 3-phosphate + NAD+ <=> Glycerone phosphate + NADH + H+ (R00842, EC 1.1.1.8). Catalysed by glycerol-3-phosphate dehydrogenase (NAD+): Gpdh1 (128305759).
1-Acyl-sn-glycerol 3-phosphate => Phosphatidate. Phosphatidate + CoA <=> 1-Acyl-sn-glycerol 3-phosphate + Acyl-CoA (R02241, EC 2.3.1.51). Catalysed by lysophosphatidate acyltransferase: Agpat1 (128298470), 128300200, 128304700; lysophosphatidic acid acyltransferase / lysophosphatidylinositol acyltransferase: 128305956.
sn-Glycerol 3-phosphate <=> Glycerone phosphate. sn-Glycerol 3-phosphate + FAD <=> Glycerone phosphate + FADH2 (R00848, EC 1.1.5.3). Catalysed by glycerol-3-phosphate dehydrogenase: Gpo1 (128310087).
sn-Glycerol 3-phosphate => 1-Acyl-sn-glycerol 3-phosphate. sn-Glycerol 3-phosphate + Acyl-CoA <=> 1-Acyl-sn-glycerol 3-phosphate + CoA (R00851, EC 2.3.1.15). Catalysed by glycerol-3-phosphate O-acyltransferase 1/2: mino (128299815); glycerol-3-phosphate O-acyltransferase 3/4: Gpat4 (128299290).
Phosphatidylcholine => Phosphatidylserine. Phosphatidylcholine + L-Serine <=> Phosphatidylserine + Choline (R07377). Catalysed by phosphatidylserine synthase 1: l(3)77CDf (128308144).
2-Acyl-sn-glycero-3-phosphocholine => sn-Glycero-3-phosphocholine. 2-Acyl-sn-glycero-3-phosphocholine + H2O <=> sn-Glycero-3-phosphocholine + Fatty acid (R02747, EC 3.1.1.5). Catalysed by lysophospholipase II: Apt1 (128303528); lysophospholipid hydrolase: sws.
Phosphatidylethanolamine => Phosphatidate. Phosphatidylethanolamine + H2O <=> Ethanolamine + Phosphatidate (R02051, EC 3.1.4.4). Catalysed by phospholipase D1/2: Pld; phospholipase D3/4: 128306954.
Phosphatidylethanolamine => Ethanolamine phosphate + 1,2-Diacyl-sn-glycerol. Phosphatidylethanolamine + H2O <=> 1,2-Diacyl-sn-glycerol + Ethanolamine phosphate (R02052, EC 3.1.4.62). Catalysed by sphingomyelin synthase / ceramide phosphoethanolamine synthase / phosphatidylethanolamine phospholipase C: 128300894; ceramide phosphoethanolamine synthase / phosphatidylethanolamine phospholipase C: 128301001.
Ethanolamine phosphate => Acetaldehyde. Ethanolamine phosphate + H2O <=> Acetaldehyde + Ammonia + Orthophosphate (R00748, EC 4.2.3.2). Catalysed by ethanolamine-phosphate phospho-lyase: 128307074.
Phosphatidylethanolamine => 1-Acyl-sn-glycero-3-phosphoethanolamine. Phosphatidylethanolamine + H2O <=> 1-Acyl-sn-glycero-3-phosphoethanolamine + Fatty acid (R02053, EC 3.1.1.4). Catalysed by secretory phospholipase A2: 128298392, GXIVsPLA2, 128301440, 128309400; calcium-independent phospholipase A2: iPLA2-VIA.
1-Acyl-sn-glycero-3-phosphoethanolamine => sn-Glycero-3-phosphoethanolamine. 1-Acyl-sn-glycero-3-phosphoethanolamine + H2O <=> Fatty acid + sn-Glycero-3-phosphoethanolamine (R03416, EC 3.1.1.5). Catalysed by lysophospholipid hydrolase: sws.
sn-Glycero-3-phosphoethanolamine => Ethanolamine + sn-Glycerol 3-phosphate. sn-Glycero-3-phosphoethanolamine + H2O <=> Ethanolamine + sn-Glycerol 3-phosphate (R01470, EC 3.1.4.2). Catalysed by glycerophosphocholine phosphodiesterase GPCPD1: 128305040.
1-Acyl-sn-glycero-3-phosphoethanolamine => Phosphatidylethanolamine. Phosphatidylethanolamine + CoA <=> 1-Acyl-sn-glycero-3-phosphoethanolamine + Acyl-CoA (R04480, EC 2.3.1.23). Catalysed by lysophospholipid acyltransferase 5: nes.
2-Acyl-sn-glycero-3-phosphoethanolamine => sn-Glycero-3-phosphoethanolamine. 2-Acyl-sn-glycero-3-phosphoethanolamine + H2O <=> Fatty acid + sn-Glycero-3-phosphoethanolamine (R03417, EC 3.1.1.5). Catalysed by lysophospholipase II: Apt1; lysophospholipid hydrolase: sws.
CDP-diacylglycerol => Phosphatidylglycerophosphate. CDP-diacylglycerol + sn-Glycerol 3-phosphate <=> CMP + Phosphatidylglycerophosphate (R01801, EC 2.7.8.5). Catalysed by CDP-diacylglycerol---glycerol-3-phosphate 3-phosphatidyltransferase: PGS1 (128305516).
CDP-diacylglycerol + Phosphatidylglycerol => Cardiolipin. Phosphatidylglycerol + CDP-diacylglycerol <=> Cardiolipin + CMP (R02030, EC 2.7.8.41). Catalysed by cardiolipin synthase (CMP-forming): CLS (128306907).
Monolysocardiolipin => Cardiolipin. Acyl-CoA + Monolysocardiolipin <=> CoA + Cardiolipin (R09037, EC 2.3.1.-). Catalysed by monolysocardiolipin acyltransferase: Taz (128302251).
CDP-diacylglycerol => 1-Phosphatidyl-D-myo-inositol. CDP-diacylglycerol + myo-Inositol <=> CMP + 1-Phosphatidyl-D-myo-inositol (R01802, EC 2.7.8.11). Catalysed by CDP-diacylglycerol--inositol 3-phosphatidyltransferase: Pis (128296685).
1-Acylglycerophosphoinositol => 1-Phosphatidyl-D-myo-inositol. Acyl-CoA + 1-Acylglycerophosphoinositol <=> CoA + 1-Phosphatidyl-D-myo-inositol (R09034, EC 2.3.1.-). Catalysed by lysophospholipid acyltransferase 7: frj (128303279); lysophosphatidic acid acyltransferase / lysophosphatidylinositol acyltransferase: 128305956.
1-Acyl-sn-glycero-3-phosphoserine => Phosphatidylserine. Acyl-CoA + 1-Acyl-sn-glycero-3-phosphoserine <=> CoA + Phosphatidylserine (R09035, EC 2.3.1.-). Catalysed by lysophospholipid acyltransferase 5: nes.
1-Acyl-sn-glycero-3-phosphoglycerol => Phosphatidylglycerol. Acyl-CoA + 1-Acyl-sn-glycero-3-phosphoglycerol <=> CoA + Phosphatidylglycerol (R09036, EC 2.3.1.-). Catalysed by lysophosphatidylcholine acyltransferase / lyso-PAF acetyltransferase: 128306931, 128306990; lysophosphatidylglycerol acyltransferase 1: 128304304.

## Compounds on the reference map, across all species
Acyl-CoA; L-Serine; Acetaldehyde; sn-Glycerol 3-phosphate; Glycerone phosphate; Choline; Phosphatidylcholine; Ethanolamine; CDP-diacylglycerol; CDP-choline; Phosphatidylglycerol; Ethanolamine phosphate; Phosphatidylethanolamine; Phosphatidate; CDP-glycerol; CDP-ethanolamine; Choline phosphate; sn-Glycerol 1-phosphate; 1,2-Diacyl-sn-glycerol; sn-Glycero-3-phosphocholine; 1-Acyl-sn-glycerol 3-phosphate; 1-Phosphatidyl-D-myo-inositol; N-Methylethanolamine phosphate; sn-Glycero-3-phosphoethanolamine; Phosphatidyl-N-methylethanolamine; Acetylcholine; Phosphatidylserine; Acylglycerone phosphate; 1-Acylglycerophosphoinositol; L-Serine-phosphoethanolamine; Phosphatidylglycerophosphate; 2-Acyl-sn-glycerol 3-phosphate; 1-Acyl-sn-glycero-3-phosphocholine; 2-Acyl-sn-glycero-3-phosphocholine; Phosphatidyl-N-dimethylethanolamine; 1-Acyl-sn-glycero-3-phosphoethanolamine; 3-(O-Geranylgeranyl)-sn-glycerol 1-phosphate; 2,3-Bis-(O-geranylgeranyl)-sn-glycerol 1-phosphate; 2-Acyl-sn-glycero-3-phosphoethanolamine; 2-Acyl-sn-glycero-3-phosphoserine; Aminoacyl-phosphatidylglycerol; Cardiolipin; Triethanolamine; Diethanolamine; Phosphodimethylethanolamine; CDP-2,3-bis-(O-geranylgeranyl)-sn-glycerol; 1-Acyl-sn-glycero-3-phosphoserine; 1-Acyl-sn-glycero-3-phosphoglycerol; Monolysocardiolipin; Diacylglycerylhomoserine; Diacylglyceryl-N,N,N-trimethylhomoserine; 2,3-Bis-(O-geranylgeranyl)-sn-glycero-1-phospho-L-serine; 2,3-Bis-(O-phytanyl)-sn-glycerol 1-phosphate; Heptaprenylglyceryl phosphate; Heptaprenylglycerol; Diacetylheptaprenylglycerol

## Modules complete in this genome
Phosphatidylcholine (PC) biosynthesis, choline => PC (M00090)
Phosphatidylethanolamine (PE) biosynthesis, ethanolamine => PE (M00092)

## Related pathways
Glycolysis / Gluconeogenesis; Glycine, serine and threonine metabolism; Glycerolipid metabolism; Inositol phosphate metabolism; Glycosylphosphatidylinositol (GPI)-anchor biosynthesis; Ether lipid metabolism; Pyruvate metabolism
